One subsystem of Gut microbiome atlas model msp_2009, a genome-scale metabolic model of unclassified Ruminococcaceae (metagenomic species pangenome msp_2009): 11 reactions.
The model file names no subsystems; reactions are grouped by the subsystem or pathway that their identifiers have in BiGG, VMH, KEGG or MetaCyc, so a group may be only a fragment of its pathway.

1. beta-D-Glucoside glucohydrolase, EC 3.2.1.21
   H2O + CELB -> 2 beta-D-Glucose  (cytosol)

2. 1,4-beta-D-Glucan glucohydrolase, EC 3.2.1.74, 3.2.1.21
   H2O + CELB -> 2 D-Glucose  (cytosol)

3. Amylomaltase (maltotriose), EC 2.4.1.25
   Maltose + Amylotriose <-> D-Glucose + Maltotetraose  (cytosol)

4. Amylomaltase (maltotetraose), EC 2.4.1.25
   Maltose + Maltotetraose <-> D-Glucose + Maltopentaose  (cytosol)

5. Amylomaltase (maltopentaose), EC 2.4.1.25
   Maltose + Maltopentaose <-> D-Glucose + Maltohexaose  (cytosol)

6. UDPglucuronate 4-epimerase, EC 5.1.3.6
   UDPglucuronate <-> UDPgalacturonate  (cytosol)

7. 1,4-alpha-D-Glucan:orthophosphate alpha-D-glucosyltransferase, EC 2.4.1.1
   Phosphate + H+ + Starch <-> Glucose-1-phosphate + Amylose  (cytosol)

8. ATP:alpha-D-glucose-1-phosphate adenyltransferase, EC 2.7.7.27
   ATP + Glucose-1-phosphate <-> PPi + ADPglucose  (cytosol)

9. D-Glucoside glucohydrolase, EC 3.2.1.21
   H2O + D-Glucoside -> D-Glucose + ROH  (cytosol)

10. 1,4-alpha-D-Glucan maltohydrolase, EC 3.2.1.2
   Starch -> 4 D-Glucose + Maltose  (cytosol)

11. alpha-D-Glucoside glucohydrolase, EC 3.2.1.20
   H2O + Maltose -> 2 D-Glucose  (cytosol)

Subsystem: Starch and sucrose metabolism